CDP-diacylglycerol biosynthesis in Jeotgalicoccus saudimassiliensis

Class: Phospholipid metabolism. Proteins placed by automatic annotation (unreviewed entries).

Sub-pathway: CDP-diacylglycerol from sn-glycerol 3-phosphate
Step 3 of 3: phosphatidate cytidylyltransferase (EC 2.7.7.41). Genes: cdsA_1 (BN1048_00532, A0A078M2I3), cdsA_2 (BN1048_02170, A0A078ME19)
  a 1,2-diacyl-sn-glycero-3-phosphate + CTP + H(+) = a CDP-1,2-diacyl-sn-glycerol + diphosphate [RHEA:16229]
